Organism: Aliidiomarina halalkaliphila. Proteins placed by automatic annotation (unreviewed entries).

Sub-pathway: phenylpyruvate from prephenate
Step 1 of 1: prephenate dehydratase (EC 4.2.1.51); chorismate mutase (EC 5.4.99.5). Genes: pheA (FM042_09925, A0A552X096)
  prephenate + H(+) = 3-phenylpyruvate + CO2 + H2O [RHEA:21648]
  chorismate = prephenate [RHEA:13897]

Pathway: L-phenylalanine biosynthesis (amino-acid biosynthesis) in Aliidiomarina halalkaliphila.
